One subsystem of Path2Models BMID000000141088, a genome-scale metabolic model of Caenorhabditis briggsae: 30 reactions and 24 genes.
The model assigns no subsystems; reactions are grouped by the KEGG pathway of their KEGG reaction, so a group may be only a fragment of its pathway. Arrows are two-way because the pipeline did not curate directions.

1. L-serine hydro-lyase (adding homocysteine; L-cystathionine-forming), EC 4.2.1.22
   H2O + L-cystathionine dizwitterion <=> homocysteine zwitterion + L-serine  (intracellular)
   Genes: CBG01937

2. Trimethylaminoacetate:L-homosysteine S-methyltransferase, EC 2.1.1.5
   homocysteine zwitterion + betaine <=> N,N-dimethylglycine zwitterion + L-methionine zwitterion  (intracellular)
   Genes: CBG15622 or CBG20636

3. N,N-dimethylglycine:electron-transfer flavoprotein oxidoreductase (demethylating), EC 1.5.8.4
   H2O + Electron-transferring flavoprotein + N,N-dimethylglycine zwitterion <=> a reduced electron-transfer flavoprotein + sarcosine + formaldehyde  (intracellular)
   Genes: CBG22093

4. L-Serine:glyoxylate aminotransferase, EC 2.6.1.45
   L-serine + glyoxylate <=> glycine + 3-hydroxypyruvate  (intracellular)
   Genes: CBG03195

5. L-Allothreonine acetaldehyde-lyase, EC 4.1.2.48, 4.1.2.49, 4.1.2.5
   glycine + acetaldehyde <=> L-allothreonine zwitterion  (intracellular)
   Genes: CBG17652

6. 5,10-Methylenetetrahydrofolate:glycine hydroxymethyltransferase, EC 2.1.2.1
   (6R)-5,10-methylenetetrahydrofolate + H2O + glycine <=> L-serine + (6S)-5,6,7,8-tetrahydrofolate  (intracellular)
   Genes: CBG19673 or CBG09336

7. L-Serine:pyruvate aminotransferase, EC 2.6.1.51
   pyruvate + L-serine <=> L-alanine zwitterion + 3-hydroxypyruvate  (intracellular)
   Genes: CBG03195

8. O-phospho-L-serine phosphohydrolase, EC 3.1.3.2, 3.1.3.26, 3.1.3.3, 3.1.3.8
   H2O + O-phospho-L-serine <=> L-serine + phosphate  (intracellular)
   Genes: CBG01775

9. L-serine ammonia-lyase, EC 4.2.1.13, 4.3.1.15, 4.3.1.17, 4.3.1.19
   NH4(+) + pyruvate <=> L-serine  (intracellular)
   Genes: CBG00666 or CBG07184

10. L-serine hydro-lyase (adding hydrogen sulfide, L-cysteine-forming), EC 4.2.1.22, 4.4.1.1
   H2O + L-cysteine zwitterion <=> H(+) + L-serine + hydrogen sulfide  (intracellular)
   Genes: CBG01937

11. S-aminomethyldihydrolipoylprotein:(6S)-tetrahydrofolate aminomethyltransferase (ammonia-forming), EC 2.1.2.10
   NH4(+) + dihydrolipoylprotein + (6R)-5,10-methylenetetrahydrofolate <=> (6S)-5,6,7,8-tetrahydrofolate + S(8)-aminomethyldihydrolipoylprotein  (intracellular)
   Genes: CBG09336 or CBG19673

12. glycine:lipoylprotein oxidoreductase (decarboxylating and acceptor-aminomethylating), EC 1.4.4.2
   CO(2) + S(8)-aminomethyldihydrolipoylprotein <=> glycine + lipoylprotein  (intracellular)
   Genes: CBG02570

13. L-threonine acetaldehyde-lyase (glycine-forming), EC 4.1.2.48, 4.1.2.5
   glycine + acetaldehyde <=> L-threonine zwitterion  (intracellular)
   Genes: CBG17652

14. L-threonine ammonia-lyase (2-oxobutanoate-forming), EC 4.3.1.19
   NH4(+) + 2-oxobutanoate <=> L-threonine zwitterion  (intracellular)
   Genes: CBG00666 or CBG07184

15. L-threonine:NAD+ oxidoreductase, EC 1.1.1.103
   2 H(+) + NADH(2-) + L-2-amino-3-oxobutanoate <=> L-threonine zwitterion + NAD(+)  (intracellular)
   Genes: CBG09393

16. p-cumic alcohol:NAD+ oxidoreductase, EC 1.2.1.3, 1.2.1.8
   H2O + betaine aldehyde + NAD(+) <=> 2 H(+) + NADH(2-) + betaine  (intracellular)
   Genes: CBG09070

17. p-Cumic alcohol:NADP+ oxidoreductase, EC 1.2.1.8
   H2O + betaine aldehyde + NADP(+) <=> 2 H(+) + betaine + NADPH  (intracellular)
   Genes: CBG09070

18. 3-Phospho-D-glycerate:NAD+ 2-oxidoreductase, EC 1.1.1.95
   H(+) + NADH(2-) + 3-phospho-hydroxypyruvate <=> 3-phospho-D-glycerate + NAD(+)  (intracellular)
   Genes: CBG20736

19. 2-Phospho-D-glycerate 2,3-phosphomutase, EC 5.4.2.1, 5.4.2.4
   3-phospho-D-glycerate <=> 2-phospho-D-glycerate  (intracellular)
   Genes: CBG12654

20. ATP:(R)-glycerate 3-phosphotransferase, EC 2.7.1.31
   H(+) + 3-phospho-D-glycerate + ADP <=> D-glycerate + ATP  (intracellular)
   Genes: CBG15194

21. dihydrolipoylprotein:NAD+ oxidoreductase, EC 1.8.1.4
   H(+) + NADH(2-) + lipoylprotein <=> dihydrolipoylprotein + NAD(+)  (intracellular)
   Genes: CBG21577

22. R08557, EC 1.1.1.-, 1.1.1.1, 1.1.99.1
   H(+) + NADH(2-) + betaine aldehyde <=> NAD(+) + choline  (intracellular)
   Genes: CBG11120

23. choline:acceptor 1-oxidoreductase, EC 1.1.99.1
   choline + an oxidized electron acceptor <=> AH2 + betaine aldehyde  (intracellular)
   Genes: CBG11120

24. R08558, EC 1.1.1.-, 1.1.1.1
   H(+) + betaine aldehyde + NADPH <=> NADP(+) + choline  (intracellular)
   Genes: CBG11120

25. glycine:oxygen oxidoreductase (deaminating), EC 1.4.3.19, 1.4.3.3
   H2O + glycine + dioxygen <=> NH4(+) + hydrogen peroxide + glyoxylate  (intracellular)
   Genes: CBG13882 or CBG03195 or CBG12888

26. Glycine:2-oxoglutarate aminotransferase, EC 2.6.1.4, 2.6.1.44
   2-oxoglutarate + glycine <=> glyoxylate + L-glutamate  (intracellular)
   Genes: CBG03195 or CBG12888 or CBG13882

27. 3-Phosphoserine:2-oxoglutarate aminotransferase, EC 2.6.1.52
   2-oxoglutarate + O-phospho-L-serine <=> 3-phospho-hydroxypyruvate + L-glutamate  (intracellular)
   Genes: CBG22021

28. Glycine:ferricytochrome-c oxidoreductase (deaminating), EC 1.4.2.1
   H2O + 2 ferricytochrome c + glycine <=> 2 H(+) + NH4(+) + 2 ferrocytochrome c + glyoxylate  (intracellular)
   Genes: CBG03195 or CBG12888 or CBG13882

29. L-cystathionine cysteine-lyase (deaminating; 2-oxobutanoate-forming), EC 4.4.1.1
   H2O + L-cystathionine dizwitterion <=> NH4(+) + 2-oxobutanoate + L-cysteine zwitterion  (intracellular)
   Genes: CBG24746

30. Acetyl-CoA:glycine C-acetyltransferase, EC 2.3.1.29, 2.3.1.37
   H(+) + CoA + L-2-amino-3-oxobutanoate <=> acetyl-CoA(4-) + glycine  (intracellular)
   Genes: CBG17650

Subsystem: Glycine, serine and threonine metabolism